# Valine, leucine and isoleucine degradation - Rhodococcus pseudokoreensis
KEGG pathway rpsk00280
Organism: Rhodococcus pseudokoreensis (Prokaryotes > Bacteria > Actinomycetota > Rhodococcus)
Projected from a reference pathway through KEGG orthologs, so not all of it need apply to this organism.
Class: Metabolism > Amino acid metabolism

Propanoyl-CoA metabolism, propanoyl-CoA => succinyl-CoA (module M00741, complete in this genome)
1) Propanoyl-CoA => (S)-Methylmalonyl-CoA. ATP + Propanoyl-CoA + HCO3- <=> ADP + Orthophosphate + (S)-Methylmalonyl-CoA (R01859, EC 6.4.1.3). Catalysed by acetyl-CoA/propionyl-CoA/long-chain acyl-CoA carboxylase, biotin carboxylase, biotin carboxyl carrier protein: JWS13_09735, JWS13_15020, JWS13_24705; acetyl-CoA/propionyl-CoA carboxylase carboxyl transferase subunit: JWS13_40195; propionyl-CoA/long-chain acyl-CoA carboxylase carboxyl transferase subunit: JWS13_09685, JWS13_24695; acyl-CoA carboxylase epsilon subunit: JWS13_09690.
2) (S)-Methylmalonyl-CoA <=> (R)-Methylmalonyl-CoA. (R)-Methylmalonyl-CoA <=> (S)-Methylmalonyl-CoA (R02765, EC 5.1.99.1). Catalysed by methylmalonyl-CoA/ethylmalonyl-CoA epimerase: mce (JWS13_38675).
3) (R)-Methylmalonyl-CoA <=> Succinyl-CoA (R00833, EC 5.4.99.2). Catalysed by methylmalonyl-CoA mutase: scpA (JWS13_06365), JWS13_06370; methylmalonyl-CoA mutase, C-terminal domain: JWS13_27440.

Leucine degradation, leucine => acetoacetate + acetyl-CoA (module M00036, partly present)
1) L-Leucine <=> 4-Methyl-2-oxopentanoate. L-Leucine + 2-Oxoglutarate <=> 4-Methyl-2-oxopentanoate + L-Glutamate (R01090, EC 2.6.1.42). Catalysed by branched-chain amino acid aminotransferase: JWS13_20930, JWS13_40475.
2) 4-Methyl-2-oxopentanoate + Enzyme N6-(lipoyl)lysine => [Dihydrolipoyllysine-residue (2-methylpropanoyl)transferase] S-(3-methylbutanoyl)dihydrolipoyllysine. 4-Methyl-2-oxopentanoate + Thiamin diphosphate <=> 3-Methyl-1-hydroxybutyl-ThPP + CO2 (R07601, EC 1.2.4.4). Catalysed by 2-oxoisovalerate dehydrogenase E1 component subunit alpha: pdhA (JWS13_18850), pdhA (JWS13_26985), pdhA (JWS13_27925), pdhA (JWS13_38100); 2-oxoisovalerate dehydrogenase E1 component subunit beta: JWS13_18855, JWS13_26990, JWS13_27930, JWS13_38095; 2-oxoisovalerate dehydrogenase E1 component: JWS13_28070. Then: 3-Methyl-1-hydroxybutyl-ThPP + Enzyme N6-(lipoyl)lysine <=> [Dihydrolipoyllysine-residue (2-methylpropanoyl)transferase] S-(3-methylbutanoyl)dihydrolipoyllysine + Thiamin diphosphate (R07602, EC 1.2.4.4). Catalysed by 2-oxoisovalerate dehydrogenase E1 component subunit alpha: pdhA; 2-oxoisovalerate dehydrogenase E1 component subunit beta: JWS13_18855, JWS13_26990, JWS13_27930, JWS13_38095; 2-oxoisovalerate dehydrogenase E1 component: JWS13_28070.
3) [Dihydrolipoyllysine-residue (2-methylpropanoyl)transferase] S-(3-methylbutanoyl)dihydrolipoyllysine => 3-Methylbutanoyl-CoA + Enzyme N6-(dihydrolipoyl)lysine. 3-Methylbutanoyl-CoA + Enzyme N6-(dihydrolipoyl)lysine <=> CoA + [Dihydrolipoyllysine-residue (2-methylpropanoyl)transferase] S-(3-methylbutanoyl)dihydrolipoyllysine (R04097, EC 2.3.1.168). Catalysed by 2-oxoisovalerate dehydrogenase E2 component (dihydrolipoyl transacylase): JWS13_18860, JWS13_26995, JWS13_27935, JWS13_38090.
4) Enzyme N6-(dihydrolipoyl)lysine => Enzyme N6-(lipoyl)lysine. Enzyme N6-(dihydrolipoyl)lysine + NAD+ <=> Enzyme N6-(lipoyl)lysine + NADH + H+ (R07618, EC 1.8.1.4). Catalysed by dihydrolipoyl dehydrogenase: lpdA (JWS13_15655), lpdA (JWS13_18870), lpdA (JWS13_27000), lpdA (JWS13_27940), lpdA (JWS13_29285), lpdA (JWS13_34675).
5) From the product of step 3: 3-Methylbutanoyl-CoA => 3-Methylcrotonyl-CoA. 3-Methylbutanoyl-CoA + FAD <=> 3-Methylcrotonyl-CoA + FADH2 (R04095, EC 1.3.8.7). Catalysed by acyl-CoA dehydrogenase: JWS13_08150, JWS13_09180, JWS13_11705, JWS13_12945, JWS13_15150, JWS13_18225, JWS13_19595, JWS13_19800, JWS13_20265, JWS13_23250, JWS13_25560, JWS13_28285, JWS13_28290, JWS13_28465, JWS13_28780, JWS13_29395, JWS13_29495, JWS13_29595, JWS13_29630, JWS13_30660, JWS13_30775, JWS13_31055, JWS13_31520, JWS13_31755, JWS13_31800, JWS13_32570, JWS13_33665, JWS13_35940, JWS13_36245, JWS13_38435, JWS13_42695.
6) 3-Methylcrotonyl-CoA => 3-Methylglutaconyl-CoA. ATP + 3-Methylcrotonyl-CoA + HCO3- <=> ADP + Orthophosphate + 3-Methylglutaconyl-CoA (R04138, EC 6.4.1.4). Catalysed by 3-methylcrotonyl-CoA carboxylase alpha subunit: JWS13_10735; 3-methylcrotonyl-CoA carboxylase beta subunit: JWS13_10740.
7) 3-Methylglutaconyl-CoA <=> (S)-3-Hydroxy-3-methylglutaryl-CoA. Reaction R02085. No gene is listed for this step.
8) (S)-3-Hydroxy-3-methylglutaryl-CoA => Acetoacetate. (S)-3-Hydroxy-3-methylglutaryl-CoA <=> Acetyl-CoA + Acetoacetate (R01360, EC 4.1.3.4). Catalysed by hydroxymethylglutaryl-CoA lyase: JWS13_01225, JWS13_15815, JWS13_16650, JWS13_17380, JWS13_30680, JWS13_31530, JWS13_42705.

Further reactions
  3-Methyl-2-oxobutanoic acid + Thiamin diphosphate => 2-Methyl-1-hydroxypropyl-ThPP. 3-Methyl-2-oxobutanoic acid + Thiamin diphosphate <=> 2-Methyl-1-hydroxypropyl-ThPP + CO2 (R07599, EC 1.2.4.4). Catalysed by 2-oxoisovalerate dehydrogenase E1 component subunit alpha: pdhA; 2-oxoisovalerate dehydrogenase E1 component subunit beta: JWS13_18855, JWS13_26990, JWS13_27930, JWS13_38095; 2-oxoisovalerate dehydrogenase E1 component: JWS13_28070.
  2-Methyl-1-hydroxypropyl-ThPP + Enzyme N6-(lipoyl)lysine <=> [Dihydrolipoyllysine-residue (2-methylpropanoyl)transferase] S-(2-methylpropanoyl)dihydrolipoyllysine + Thiamin diphosphate (R07600, EC 1.2.4.4). Catalysed by 2-oxoisovalerate dehydrogenase E1 component subunit alpha: pdhA; 2-oxoisovalerate dehydrogenase E1 component subunit beta: JWS13_18855, JWS13_26990, JWS13_27930, JWS13_38095; 2-oxoisovalerate dehydrogenase E1 component: JWS13_28070.
  (S)-3-Methyl-2-oxopentanoic acid + Thiamin diphosphate => 2-Methyl-1-hydroxybutyl-ThPP. (S)-3-Methyl-2-oxopentanoic acid + Thiamin diphosphate <=> 2-Methyl-1-hydroxybutyl-ThPP + CO2 (R07603, EC 1.2.4.4). Catalysed by 2-oxoisovalerate dehydrogenase E1 component subunit alpha: pdhA; 2-oxoisovalerate dehydrogenase E1 component subunit beta: JWS13_18855, JWS13_26990, JWS13_27930, JWS13_38095; 2-oxoisovalerate dehydrogenase E1 component: JWS13_28070.
  Enzyme N6-(lipoyl)lysine + 2-Methyl-1-hydroxybutyl-ThPP => [Dihydrolipoyllysine-residue (2-methylpropanoyl)transferase] S-(2-methylbutanoyl)dihydrolipoyllysine + Thiamin diphosphate. 2-Methyl-1-hydroxybutyl-ThPP + Enzyme N6-(lipoyl)lysine <=> [Dihydrolipoyllysine-residue (2-methylpropanoyl)transferase] S-(2-methylbutanoyl)dihydrolipoyllysine + Thiamin diphosphate (R07604, EC 1.2.4.4). Catalysed by 2-oxoisovalerate dehydrogenase E1 component subunit alpha: pdhA; 2-oxoisovalerate dehydrogenase E1 component subunit beta: JWS13_18855, JWS13_26990, JWS13_27930, JWS13_38095; 2-oxoisovalerate dehydrogenase E1 component: JWS13_28070.
  [Dihydrolipoyllysine-residue (2-methylpropanoyl)transferase] S-(2-methylbutanoyl)dihydrolipoyllysine => (S)-2-Methylbutanoyl-CoA + Enzyme N6-(dihydrolipoyl)lysine. (S)-2-Methylbutanoyl-CoA + Enzyme N6-(dihydrolipoyl)lysine <=> CoA + [Dihydrolipoyllysine-residue (2-methylpropanoyl)transferase] S-(2-methylbutanoyl)dihydrolipoyllysine (R03174, EC 2.3.1.168). Catalysed by 2-oxoisovalerate dehydrogenase E2 component (dihydrolipoyl transacylase): JWS13_18860, JWS13_26995, JWS13_27935, JWS13_38090.
  (S)-2-Methylbutanoyl-CoA => 2-Methylbut-2-enoyl-CoA. (S)-2-Methylbutanoyl-CoA + Acceptor <=> 2-Methylbut-2-enoyl-CoA + Reduced acceptor (R03172, EC 1.3.8.5, 1.3.8.7). Catalysed by acyl-CoA dehydrogenase: JWS13_08150, JWS13_09180, JWS13_11705, JWS13_12945, JWS13_15150, JWS13_18225, JWS13_19595, JWS13_19800, JWS13_20265, JWS13_23250, JWS13_25560, JWS13_28285, JWS13_28290, JWS13_28465, JWS13_28780, JWS13_29395, JWS13_29495, JWS13_29595, JWS13_29630, JWS13_30660, JWS13_30775, JWS13_31055, JWS13_31520, JWS13_31755, JWS13_31800, JWS13_32570, JWS13_33665, JWS13_35940, JWS13_36245, JWS13_38435, JWS13_42695; short-chain 2-methylacyl-CoA dehydrogenase: JWS13_10730.
  2-Methylbut-2-enoyl-CoA => (2S,3S)-3-Hydroxy-2-methylbutanoyl-CoA. (2S,3S)-3-Hydroxy-2-methylbutanoyl-CoA <=> 2-Methylbut-2-enoyl-CoA + H2O (R04204, EC 4.2.1.17). Catalysed by enoyl-CoA hydratase: JWS13_08915, JWS13_19900, JWS13_22585, JWS13_38290; 3-hydroxyacyl-CoA dehydrogenase / enoyl-CoA hydratase / 3-hydroxybutyryl-CoA epimerase: JWS13_22035.
  (2S,3S)-3-Hydroxy-2-methylbutanoyl-CoA <=> 2-Methylacetoacetyl-CoA. (2S,3S)-3-Hydroxy-2-methylbutanoyl-CoA + NAD+ <=> 2-Methylacetoacetyl-CoA + NADH + H+ (R04203, EC 1.1.1.35). Catalysed by 3-hydroxyacyl-CoA dehydrogenase / enoyl-CoA hydratase / 3-hydroxybutyryl-CoA epimerase: JWS13_22035.
  2-Methylacetoacetyl-CoA => Propanoyl-CoA + Acetyl-CoA. Propanoyl-CoA + Acetyl-CoA <=> CoA + 2-Methylacetoacetyl-CoA (R00927, EC 2.3.1.16). Catalysed by acetyl-CoA acyltransferase: JWS13_07260, JWS13_12100, JWS13_13855, JWS13_16715, JWS13_18585, JWS13_19210, JWS13_19760, JWS13_20275, JWS13_23325, JWS13_27220, JWS13_29385, JWS13_29490, JWS13_29600, JWS13_30670, JWS13_31815, JWS13_33910, JWS13_43270.
  Acetyl-CoA <=> Acetoacetyl-CoA. 2 Acetyl-CoA <=> CoA + Acetoacetyl-CoA (R00238, EC 2.3.1.16, 2.3.1.9). Catalysed by acetyl-CoA C-acetyltransferase: JWS13_12100, JWS13_18585, JWS13_19210, JWS13_43270, JWS13_04060, JWS13_05030, JWS13_05445, JWS13_11975, JWS13_12665, JWS13_13195, JWS13_15145, JWS13_15765, JWS13_16090, JWS13_18560, JWS13_18790, JWS13_22040, JWS13_23635, JWS13_26375, JWS13_26850, JWS13_27230, JWS13_28950, JWS13_28960, JWS13_31150, JWS13_31160, JWS13_31455, JWS13_32380, JWS13_35030, JWS13_36240, JWS13_37875, JWS13_38680, JWS13_39555, JWS13_45070; acetyl-CoA acyltransferase: JWS13_07260, JWS13_12100, JWS13_13855, JWS13_16715, JWS13_18585, JWS13_19210, JWS13_19760, JWS13_20275, JWS13_23325, JWS13_27220, JWS13_29385, JWS13_29490, JWS13_29600, JWS13_30670, JWS13_31815, JWS13_33910, JWS13_43270.
  [Dihydrolipoyllysine-residue (2-methylpropanoyl)transferase] S-(2-methylpropanoyl)dihydrolipoyllysine => 2-Methylpropanoyl-CoA + Enzyme N6-(dihydrolipoyl)lysine. 2-Methylpropanoyl-CoA + Enzyme N6-(dihydrolipoyl)lysine <=> CoA + [Dihydrolipoyllysine-residue (2-methylpropanoyl)transferase] S-(2-methylpropanoyl)dihydrolipoyllysine (R02662, EC 2.3.1.168). Catalysed by 2-oxoisovalerate dehydrogenase E2 component (dihydrolipoyl transacylase): JWS13_18860, JWS13_26995, JWS13_27935, JWS13_38090.
  2-Methylpropanoyl-CoA => 2-Methylprop-2-enoyl-CoA. 2-Methylpropanoyl-CoA + Acceptor <=> 2-Methylprop-2-enoyl-CoA + Reduced acceptor (R02661, EC 1.3.8.5, 1.3.8.7). Catalysed by acyl-CoA dehydrogenase: JWS13_08150, JWS13_09180, JWS13_11705, JWS13_12945, JWS13_15150, JWS13_18225, JWS13_19595, JWS13_19800, JWS13_20265, JWS13_23250, JWS13_25560, JWS13_28285, JWS13_28290, JWS13_28465, JWS13_28780, JWS13_29395, JWS13_29495, JWS13_29595, JWS13_29630, JWS13_30660, JWS13_30775, JWS13_31055, JWS13_31520, JWS13_31755, JWS13_31800, JWS13_32570, JWS13_33665, JWS13_35940, JWS13_36245, JWS13_38435, JWS13_42695; short-chain 2-methylacyl-CoA dehydrogenase: JWS13_10730.
  2-Methylprop-2-enoyl-CoA => (S)-3-Hydroxyisobutyryl-CoA. 2-Methylprop-2-enoyl-CoA + H2O <=> (S)-3-Hydroxyisobutyryl-CoA (R04224, EC 4.2.1.17). Catalysed by enoyl-CoA hydratase: JWS13_08915, JWS13_19900, JWS13_22585, JWS13_38290; 3-hydroxyacyl-CoA dehydrogenase / enoyl-CoA hydratase / 3-hydroxybutyryl-CoA epimerase: JWS13_22035.
  (S)-3-Hydroxyisobutyrate <=> (S)-Methylmalonate semialdehyde. (S)-3-Hydroxyisobutyrate + NAD+ <=> (S)-Methylmalonate semialdehyde + NADH + H+ (R05066, EC 1.1.1.31). Catalysed by 3-hydroxyisobutyrate dehydrogenase: mmsB (JWS13_04000), mmsB (JWS13_19860), mmsB (JWS13_38285).
  (S)-Methylmalonate semialdehyde => Methylmalonate. (S)-Methylmalonate semialdehyde + NAD+ + H2O <=> Methylmalonate + NADH + H+ (R03869, EC 1.2.1.3). Catalysed by aldehyde dehydrogenase (NAD+): JWS13_05020, JWS13_14980, JWS13_15070, JWS13_16185, JWS13_18680, JWS13_19450, JWS13_19870, JWS13_28055, JWS13_28260, JWS13_28350, JWS13_28355, JWS13_28445, JWS13_28680, JWS13_28710, JWS13_28835, JWS13_30585, JWS13_31365, JWS13_32505, JWS13_32675, JWS13_35050, JWS13_37040, JWS13_42505.
  3-Methylcrotonyl-CoA <=> 3-Hydroxyisovaleryl-CoA. 3-Hydroxyisovaleryl-CoA <=> 3-Methylcrotonyl-CoA + H2O (R04137, EC 4.2.1.17). Catalysed by enoyl-CoA hydratase: JWS13_08915, JWS13_19900, JWS13_22585, JWS13_38290; 3-hydroxyacyl-CoA dehydrogenase / enoyl-CoA hydratase / 3-hydroxybutyryl-CoA epimerase: JWS13_22035.
  Acetoacetate <=> Acetoacetyl-CoA. Succinyl-CoA + Acetoacetate <=> Succinate + Acetoacetyl-CoA (R00410, EC 2.8.3.5). Catalysed by 3-oxoacid CoA-transferase subunit A: JWS13_05435, JWS13_23625, JWS13_39585, JWS13_45080; 3-oxoacid CoA-transferase subunit B: JWS13_05440, JWS13_23630, JWS13_39590, JWS13_45075.
  Acetoacetate => Acetoacetyl-CoA. ATP + Acetoacetate + CoA <=> AMP + Diphosphate + Acetoacetyl-CoA (R01357, EC 6.2.1.16). Catalysed by acetoacetyl-CoA synthetase: JWS13_10715, JWS13_12735, JWS13_19545, JWS13_26080, JWS13_36660.
  L-Valine <=> 3-Methyl-2-oxobutanoic acid. L-Valine + 2-Oxoglutarate <=> 3-Methyl-2-oxobutanoic acid + L-Glutamate (R01214, EC 2.6.1.42). Catalysed by branched-chain amino acid aminotransferase: JWS13_20930, JWS13_40475.
  L-Valine <=> 3-Methyl-2-oxobutanoic acid. L-Valine + H2O + NAD+ <=> 3-Methyl-2-oxobutanoic acid + Ammonia + NADH + H+ (R01434, EC 1.4.1.23). Catalysed by valine dehydrogenase (NAD+): JWS13_37855.
  2-Methyl-3-oxopropanoate => Propanoyl-CoA. 2-Methyl-3-oxopropanoate + CoA + NAD+ <=> Propanoyl-CoA + CO2 + NADH + H+ (R00922, EC 1.2.1.27). Catalysed by malonate-semialdehyde dehydrogenase (acetylating) / methylmalonate-semialdehyde dehydrogenase: JWS13_15405, JWS13_20395, JWS13_20795, JWS13_30420, JWS13_38270, JWS13_39450.
  L-Isoleucine <=> (S)-3-Methyl-2-oxopentanoic acid. L-Isoleucine + 2-Oxoglutarate <=> (S)-3-Methyl-2-oxopentanoic acid + L-Glutamate (R02199, EC 2.6.1.42). Catalysed by branched-chain amino acid aminotransferase: JWS13_20930, JWS13_40475.
  L-3-Aminoisobutanoate <=> (S)-Methylmalonate semialdehyde. L-3-Aminoisobutanoate + 2-Oxoglutarate <=> (S)-Methylmalonate semialdehyde + L-Glutamate (R04188, EC 2.6.1.22). Catalysed by 4-aminobutyrate aminotransferase / (S)-3-amino-2-methylpropionate transaminase / 5-aminovalerate transaminase: gabT (JWS13_05595), gabT (JWS13_13615).

Modules complete in this genome
  Propanoyl-CoA metabolism, propanoyl-CoA => succinyl-CoA (M00741)
